# External stimuli response > pathogen > effector-triggered immunity (ETI) network

Organism: Carica papaya
Source: MapMan bin assignment (PLAZA 5.0)

External stimuli response > pathogen > effector-triggered immunity (ETI) network > TNL-mediated effector-triggered immunity (11):
Cpa.g.sc234.7, Cpa.g.sc245.4, Cpa.g.sc2.255, Cpa.g.sc6.400, Cpa.g.sc27.17, Cpa.g.sc2.256, Cpa.g.sc4.96, Cpa.g.sc4.82, Cpa.g.sc234.9, Cpa.g.sc2.253, Cpa.g.sc6.402

External stimuli response > pathogen > effector-triggered immunity (ETI) network > RIN4-RPM1 immune signalling (6):
Cpa.g.sc578.1, Cpa.g.c44943, Cpa.g.sc8.127, Cpa.g.sc8.126, Cpa.g.sc103.76, Cpa.g.sc83.26

External stimuli response > pathogen > effector-triggered immunity (ETI) network > regulatory protein (NDR1) (1):
Cpa.g.c26548.3

External stimuli response > pathogen > effector-triggered immunity (ETI) network > EDS1-PAD4/SAG101 signalling heterodimers (3):
- Cpa.g.sc35.21
- Cpa.g.sc37.13
- Cpa.g.sc14.87

External stimuli response > pathogen > effector-triggered immunity (ETI) network > co-regulatory protein (RAR1) (1):
Cpa.g.sc3.258

External stimuli response > pathogen > effector-triggered immunity (ETI) network > immunity suppressor protein (SOBER/TIPSY) (1):
- Cpa.g.sc152.65

Identifier: 26.9.2
Parent bin: External stimuli response > pathogen
Child terms with annotated genes: External stimuli response > pathogen > effector-triggered immunity (ETI) network > TNL-mediated effector-triggered immunity (11); External stimuli response > pathogen > effector-triggered immunity (ETI) network > RIN4-RPM1 immune signalling (6); External stimuli response > pathogen > effector-triggered immunity (ETI) network > regulatory protein (NDR1) (1); External stimuli response > pathogen > effector-triggered immunity (ETI) network > EDS1-PAD4/SAG101 signalling heterodimers (3); External stimuli response > pathogen > effector-triggered immunity (ETI) network > co-regulatory protein (RAR1) (1); External stimuli response > pathogen > effector-triggered immunity (ETI) network > immunity suppressor protein (SOBER/TIPSY) (1)
